Organism: Laribacter hongkongensis HLHK9. Proteins placed by automatic annotation (unreviewed entries).

Sub-pathway: agmatine from L-arginine
Step 1 of 1: arginine decarboxylase (EC 4.1.1.19). Genes: speA (LHK_01446, C1D7J5)
  L-arginine + H(+) = agmatine + CO2 [RHEA:17641]

Pathway: agmatine biosynthesis (amine and polyamine biosynthesis) in Laribacter hongkongensis HLHK9.
